Teichoic acid biosynthesis - Aliivibrio wodanis
KEGG pathway awd00552
Organism: Aliivibrio wodanis (Prokaryotes > Bacteria > other Gammaproteobacteria > Aliivibrio)
Projected from a reference pathway through KEGG orthologs, so not all of it need apply to this organism.
Class: Metabolism > Glycan biosynthesis and metabolism

## Reactions
di-trans,poly-cis-Undecaprenyl diphosphate => di-trans,poly-cis-Undecaprenyl phosphate. di-trans,poly-cis-Undecaprenyl diphosphate + H2O <=> di-trans,poly-cis-Undecaprenyl phosphate + Orthophosphate (R05627, EC 3.6.1.27). Catalysed by undecaprenyl-diphosphatase: AWOD_I_0355.
UDP-N-acetyl-D-glucosamine + di-trans,poly-cis-Undecaprenyl phosphate => N-Acetyl-alpha-D-glucosaminyl-diphospho-ditrans,octacis-undecaprenol. UDP-N-acetyl-D-glucosamine + di-trans,poly-cis-Undecaprenyl phosphate <=> N-Acetyl-alpha-D-glucosaminyl-diphospho-ditrans,octacis-undecaprenol + UMP (R12859, EC 2.7.8.33). Catalysed by UDP-GlcNAc:undecaprenyl-phosphate/decaprenyl-phosphate GlcNAc-1-phosphate transferase: wecA (AWOD_I_0227).
